Pentose and glucuronate interconversion in Curtobacterium flaccumfaciens

Class: Carbohydrate metabolism. Proteins placed by automatic annotation (unreviewed entries).

Member: glucuronate isomerase (EC 5.3.1.12). Genes: EDF64_101350 (A0A4R6DPP2)
  D-glucuronate = D-fructuronate [RHEA:13049]
